Achn054811 targets
Actinidia chinensis, PlantRegMap

Method: promoter scan with the factor's binding motif, no further support

Genes with the motif in their promoter (276):
Achn350221 Achn190031 Achn235101 Achn361991 Achn299261 Achn101861 Achn134791 Achn338301 Achn376391 Achn180481 Achn024721 Achn290521 Achn338651 Achn368741 Achn020651 Achn337861 Achn148721 Achn312751 Achn300301 Achn104091 Achn022671 Achn144721 Achn384731 Achn160591 Achn165471
Achn232631 Achn340341 Achn267881 Achn320371 Achn256711 Achn006051 Achn000411 Achn187831 Achn152771 Achn190041 Achn002991 Achn024381 Achn212731 Achn072411 Achn309891 Achn028811 Achn348881 Achn332391 Achn077721 Achn214521 Achn182051 Achn042941 Achn007451 Achn297971 Achn160871
Achn019501 Achn018491 Achn094151 Achn370681 Achn226841 Achn103971 Achn158441 Achn321271 Achn034481 Achn231511 Achn058481 Achn217151 Achn119121 Achn352341 Achn277431 Achn230931 Achn189421 Achn060611 Achn322421 Achn044721 Achn088181 Achn125921 Achn121571 Achn090771 Achn216581
Achn184171 Achn388941 Achn164571 Achn032671 Achn368121 Achn341991 Achn299211 Achn029191 Achn297341 Achn370241 Achn182231 Achn170041 Achn313571 Achn259821 Achn139361 Achn144981 Achn270261 Achn173221 Achn286761 Achn061011 Achn158831 Achn263461 Achn040771 Achn271671 Achn140941
Achn334611 Achn074931 Achn360291 Achn124101 Achn353211 Achn104501 Achn022541 Achn003701 Achn290511 Achn058001 Achn185321 Achn171201 Achn242171 Achn058391 Achn321841 Achn278351 Achn125601 Achn004241 Achn167981 Achn387491 Achn207631 Achn114531 Achn163681 Achn130021 Achn264331
Achn056861 Achn356851 Achn362211 Achn218801 Achn043421 Achn065491 Achn304031 Achn378551 Achn299781 Achn130861 Achn118661 Achn103531 Achn082991 Achn034301 Achn150101 Achn380781 Achn008531 Achn284721 Achn013881 Achn348411 Achn264621 Achn190791 Achn084321 Achn249061 Achn299131
Achn056261 Achn380411 Achn076871 Achn272751 Achn275311 Achn291931 Achn313801 Achn290531 Achn361221 Achn333191 Achn064731 Achn094141 Achn050471 Achn383361 Achn348071 Achn326031 Achn238451 Achn196071 Achn154561 Achn001361 Achn082241 Achn049181 Achn018761 Achn180601 Achn018361
Achn211431 Achn369741 Achn157061 Achn381441 Achn197271 Achn192841 Achn158521 Achn125011 Achn091701 Achn340691 Achn376081 Achn044551 Achn042761 Achn021451 Achn211041 Achn168011 Achn320771 Achn363271 Achn050711 Achn373531 Achn292531 Achn158531 Achn057371 Achn158411 Achn288351
Achn065301 Achn350861 Achn015141 Achn103541 Achn344431 Achn260801 Achn377201 Achn361381 Achn286831 Achn093231 Achn138671 Achn116531 Achn161281 Achn014471 Achn198481 Achn352251 Achn064821 Achn128471 Achn186431 Achn161231 Achn306421 Achn155541 Achn138341 Achn285001 Achn093541
Achn120141 Achn332961 Achn107481 Achn153191 Achn174681 Achn237691 Achn348151 Achn129721 Achn163751 Achn110181 Achn311651 Achn300621 Achn349191 Achn107751 Achn118411 Achn038441 Achn026991 Achn075261 Achn071361 Achn372561 Achn043991 Achn056471 Achn374471 Achn021211 Achn264651
Achn048181 Achn024641 Achn272861 Achn260631 Achn216941 Achn155771 Achn309621 Achn370151 Achn182481 Achn332891 Achn158421 Achn340811 Achn110981 Achn084471 Achn151841 Achn181821 Achn377721 Achn302291 Achn200791 Achn000151 Achn227481 Achn324281 Achn115581 Achn318241 Achn333841
Achn233951
